2932264.3 (emmamglass/ProbioticsAndWomensHealth): Streptomycin biosynthesis
Organism: Bowdeniella massiliensis
6 reactions and 17 genes.
The model file names no subsystems; reactions are grouped by the subsystem or pathway that their identifiers have in BiGG, VMH, KEGG or MetaCyc, so a group may be only a fragment of its pathway.
Identifiers like arm:ART_1360 are KEGG genes, often of other species, which seem to stand in for this genome's matching genes.

reaction | equation | compartment | EC | gene rule | PMID
rxn34232_c: Hexokinase | D-Glucose + ATP ⇌ D-glucose-6-phosphate + ADP + H+ | cytosol | 2.7.1.1, 2.7.1.2 | arm:ART_1360 or myl:C3E77_01360 or gez:FE251_08850 or mtim:DIR46_18485 or art:Arth_0580 or ntr:B0W44_08980 or cet:B8281_03210 or avu:BK816_04995 | -
rxn28001_c: Myo-Inositol-1(Or 4)-Monophosphatase | Inositol 3-phosphate + H2O → Phosphate + L-Inositol | cytosol | 3.1.3.25 | leif:HF024_03030 or top:TOPB45_0628 | -
rxn00879_c: myo-Inositol:NAD+ 2-oxidoreductase | NAD + L-Inositol ⇌ 2-Inosose + NADH + H+ | cytosol | 1.1.1.18 | mil:ML5_5523 or asla:NCTC11923_01131 | -
rxn33715_c: Dttp:Alpha-D-Glucose-1-Phosphate Thymidylyltransferase | Glucose-1-phosphate + TTP ⇌ PPi + dTDPglucose | cytosol | 2.7.7.24 | tez:BKM78_11705 or arw:MB46_11455 or xyl:ET495_09035 | -
rxn33182_c: Dtdp-Glucose 4,6-Dehydratase | dTDPglucose → dTDP-4-oxo-6-deoxy-D-glucose + H2O | cytosol | 4.2.1.46 | nae:BHE16_01505 | -
rxn02000_c: dTDP-4-dehydro-6-deoxy-D-glucose 3,5-epimerase | dTDP-4-oxo-6-deoxy-D-glucose ⇌ dTDP-4-oxo-L-rhamnose | cytosol | 5.1.3.13 | krh:KRH_17040 | -